A KEGG organism pathway
Organism: Lacipirellula limnantheis (Prokaryotes > Bacteria > Planctomycetota > Lacipirellula)
Projected from a reference pathway through KEGG orthologs, so not all of it need apply to this organism.

[Reactions]
- L-Glutamate => gamma-L-Glutamyl-L-cysteine. ATP + L-Glutamate + L-Cysteine <=> ADP + Orthophosphate + gamma-L-Glutamyl-L-cysteine (R00894, EC 6.3.2.2). Catalysed by glutamate---cysteine ligase / carboxylate-amine ligase: ybdK (I41_14480).
- Glutathione => Glutathione disulfide. Hydrogen peroxide + 2 Glutathione <=> Glutathione disulfide + 2 H2O (R00274, EC 1.11.1.9). Catalysed by glutathione peroxidase: gpx1 (I41_48740).
- Glutathione => Cys-Gly + L-Glutamate. Glutathione + H2O <=> Cys-Gly + L-Glutamate (R00494, EC 3.4.19.13). Catalysed by gamma-glutamyltranspeptidase / glutathione hydrolase: ggt (I41_43770).
- Cys-Gly => Glycine + L-Cysteine. Cys-Gly + H2O <=> L-Cysteine + Glycine (R00899, EC 3.4.11.2). Catalysed by aminopeptidase N: pepN (I41_00530).
- Glutathione + L-Amino acid => (5-L-Glutamyl)-L-amino acid + Cys-Gly. Glutathione + L-Amino acid <=> Cys-Gly + (5-L-Glutamyl)-L-amino acid (R01262, EC 2.3.2.2). Catalysed by gamma-glutamyltranspeptidase / glutathione hydrolase: ggt.
- R-S-Glutathione => R-S-Cysteinylglycine + L-Glutamate. R-S-Glutathione + H2O <=> R-S-Cysteinylglycine + L-Glutamate (R03916, EC 2.3.2.2). Catalysed by gamma-glutamyltranspeptidase / glutathione hydrolase: ggt.
- R-S-Cysteinylglycine => S-Substituted L-cysteine + Glycine. R-S-Cysteinylglycine + H2O <=> S-Substituted L-cysteine + Glycine (R04951, EC 3.4.11.2). Catalysed by aminopeptidase N: pepN.
- NADP+ => NADPH. Isocitrate + NADP+ <=> 2-Oxoglutarate + CO2 + NADPH + H+ (R00267, EC 1.1.1.42). Catalysed by isocitrate dehydrogenase: icd (I41_17780).
- NADP+ => NADPH. 6-Phospho-D-gluconate + NADP+ <=> D-Ribulose 5-phosphate + CO2 + NADPH + H+ (R01528, EC 1.1.1.44). Catalysed by 6-phosphogluconate dehydrogenase: gndA_1 (I41_33100), gndA_2 (I41_41970).
- NADP+ => NADPH. beta-D-Glucose 6-phosphate + NADP+ <=> D-Glucono-1,5-lactone 6-phosphate + NADPH + H+ (R02736, EC 1.1.1.363, 1.1.1.49). Catalysed by glucose-6-phosphate 1-dehydrogenase: zwf_1 (I41_33110), zwf_2 (I41_41980).
- Putrescine => Spermidine. S-Adenosylmethioninamine + Putrescine <=> 5'-Methylthioadenosine + Spermidine (R01920, EC 2.5.1.16). Catalysed by spermidine synthase: speE_2 (I41_11050).
- Cadaverine => Aminopropylcadaverine. S-Adenosylmethioninamine + Cadaverine <=> 5'-Methylthioadenosine + Aminopropylcadaverine (R08359, EC 2.5.1.16). Catalysed by spermidine synthase: speE_2.

This pathway is Glutathione metabolism - Lacipirellula limnantheis.
KEGG pathway llh00480
Class: Metabolism > Metabolism of other amino acids
